DEFB4B
Organism: Equus caballus

Receptors in cell-cell communication lists:
- CCR2: listed by ConnectomeDB2025; inferred from the human pair; PMID 20483750
- CCR6: listed by ConnectomeDB2025; inferred from the human pair; PMID 10521347